One subsystem of AGORA2 Klebsiella michiganensis 10 5242, a genome-scale metabolic model of Klebsiella michiganensis 10 5242, version 2.01: 10 reactions and 9 genes.
Reactions are grouped by the subsystem they have in other AGORA2 strains.

1. Myo-Inositol 1-Phosphatase, EC 3.1.3.25
   H2O + 1D-myo-inositol 1-phosphate(2-) → myo-inositol + phosphate  (cytoplasm)
   Genes: Klebsiella_michiganensis_10_5242__.RAST.CDS.3025 or Klebsiella_michiganensis_10_5242__.RAST.CDS.479

2. inositol 2 dehydrogenase, EC 1.1.1.18
   myo-inositol + NAD+ → 2-Inosose + H+ + NADH  (cytoplasm)
   Genes: Klebsiella_michiganensis_10_5242__.RAST.CDS.363 or Klebsiella_michiganensis_10_5242__.RAST.CDS.362

3. 2-Inosose dehydratase, EC 4.2.1.44
   2-Inosose → D-2,3-Diketo 4-deoxy-epi-inositol + H2O  (cytoplasm)
   Genes: Klebsiella_michiganensis_10_5242__.RAST.CDS.4985 or Klebsiella_michiganensis_10_5242__.RAST.CDS.1660

4. D-2,3-Diketo 4-deoxy-epi-inositol dehydratase, EC 3.7.1
   D-2,3-Diketo 4-deoxy-epi-inositol + H2O → 2-deoxy-5-keto-D-gluconic acid + H+  (cytoplasm)
   Genes: Klebsiella_michiganensis_10_5242__.RAST.CDS.4982

5. 5-deoxy-glucuronate isomerase (EC 5.3.1.-), EC 5.3.1.30
   5-Deoxy glucuronic acid ⇌ 2-deoxy-5-keto-D-gluconic acid  (cytoplasm)
   Genes: Klebsiella_michiganensis_10_5242__.RAST.CDS.4979

6. 2-Deoxy-5-Keto-D-gluconate kinase, EC 2.7.1.92
   ATP + 2-deoxy-5-keto-D-gluconic acid → ADP + 6-phosphonato-5-dehydro-2-deoxy-D-gluconate(3-) + H+  (cytoplasm)
   Genes: Klebsiella_michiganensis_10_5242__.RAST.CDS.4979 and Klebsiella_michiganensis_10_5242__.RAST.CDS.4981

7. 2-Deoxy-5-keto-D-gluconate 6-phosphate aldolase, EC 4.1.2.29
   6-phosphonato-5-dehydro-2-deoxy-D-gluconate(3-) → Dihydroxyacetone phosphate + 3-oxopropanoate  (cytoplasm)

8. D-2,3-Dikety 4-deoxy-epi-inisitol dehydratase, EC 3.7.1.22
   D-2,3-Diketo 4-deoxy-epi-inositol + H2O → 5-Deoxy glucuronic acid + H+  (cytoplasm)
   Genes: Klebsiella_michiganensis_10_5242__.RAST.CDS.4982

9. Myo-Inositol 3-Phosphatase, EC 3.1.3.25
   H2O + 1D-myo-inositol 3-phosphate(2-) → myo-inositol + phosphate  (cytoplasm)
   Genes: Klebsiella_michiganensis_10_5242__.RAST.CDS.3025 or Klebsiella_michiganensis_10_5242__.RAST.CDS.479

10. Myo-Inositol 4-Phosphatase, EC 3.1.3.25
   H2O + 1D-myo-inositol 4-phosphate(2-) → myo-inositol + phosphate  (cytoplasm)
   Genes: Klebsiella_michiganensis_10_5242__.RAST.CDS.479 or Klebsiella_michiganensis_10_5242__.RAST.CDS.3025

Genes: Klebsiella_michiganensis_10_5242__.RAST.CDS.4985, Klebsiella_michiganensis_10_5242__.RAST.CDS.1660, Klebsiella_michiganensis_10_5242__.RAST.CDS.4979, Klebsiella_michiganensis_10_5242__.RAST.CDS.4981, Klebsiella_michiganensis_10_5242__.RAST.CDS.4982, Klebsiella_michiganensis_10_5242__.RAST.CDS.363, Klebsiella_michiganensis_10_5242__.RAST.CDS.362, Klebsiella_michiganensis_10_5242__.RAST.CDS.3025, Klebsiella_michiganensis_10_5242__.RAST.CDS.479

Subsystem: Inositol phosphate metabolism